# Protein homeostasis > autophagy > initiation complex > kinase component ATG1

Organism: Prasinoderma coloniale
Source: MapMan bin assignment (PLAZA 5.0)

Genes assigned to this bin (1):
- PRCOL_00004356

Identifier: 19.3.1.1
Parent bin: Protein homeostasis > autophagy > initiation complex
